Organism: Acer truncatum
Source: MapMan bin assignment (PLAZA 5.0)

Genes assigned to this bin (6):
Atru.chr10.1120 Atru.chr12.300 Atru.chr12.337 Atru.chr6.1601 Atru.chr6.1603 Atru.chr7.1517

MapMan bin: Protein biosynthesis > aminoacyl-tRNA synthetase activities > asparagine-tRNA ligase
Identifier: 17.2.3
Parent bin: Protein biosynthesis > aminoacyl-tRNA synthetase activities
